# Pyrimidine metabolism - Plesiomonas shigelloides
KEGG pathway pshi00240
Organism: Plesiomonas shigelloides (Prokaryotes > Bacteria > Enterobacteria > Plesiomonas)
Derived from the reference map by orthology, which does not show that the pathway is active here.
Only part of this genome's gene assignments is listed here.
Class: Metabolism > Nucleotide metabolism

[De novo pyrimidine biosynthesis, glutamine (+ PRPP) => UMP (module M00051, complete in this genome)]
1) L-Glutamine => Carbamoyl phosphate. 2 ATP + L-Glutamine + HCO3- + H2O <=> 2 ADP + Orthophosphate + L-Glutamate + Carbamoyl phosphate (R00575, EC 6.3.5.5). Catalysed by carbamoyl-phosphate synthase large subunit: carB (SAMEA2665130_2577); carbamoyl-phosphate synthase small subunit: carA (SAMEA2665130_2578).
2) Carbamoyl phosphate => N-Carbamoyl-L-aspartate. Carbamoyl phosphate + L-Aspartate <=> Orthophosphate + N-Carbamoyl-L-aspartate (R01397, EC 2.1.3.2). Catalysed by aspartate carbamoyltransferase catalytic subunit: pyrB (SAMEA2665130_0479); aspartate carbamoyltransferase regulatory subunit: pyrI (SAMEA2665130_0478).
3) N-Carbamoyl-L-aspartate <=> (S)-Dihydroorotate. (S)-Dihydroorotate + H2O <=> N-Carbamoyl-L-aspartate (R01993, EC 3.5.2.3). Catalysed by dihydroorotase: allB (SAMEA2665130_1837).
4) (S)-Dihydroorotate <=> Orotate. (S)-Dihydroorotate + Quinone <=> Orotate + Hydroquinone (R01868, EC 1.3.5.2). Catalysed by dihydroorotate dehydrogenase: pyrD (SAMEA2665130_1943).
5) Orotate + 5-Phospho-alpha-D-ribose 1-diphosphate <=> Orotidine 5'-phosphate. Orotidine 5'-phosphate + Diphosphate <=> Orotate + 5-Phospho-alpha-D-ribose 1-diphosphate (R01870, EC 2.4.2.10). Catalysed by orotate phosphoribosyltransferase: pyrE (SAMEA2665130_2907).
6) Orotidine 5'-phosphate => UMP. Orotidine 5'-phosphate <=> UMP + CO2 (R00965, EC 4.1.1.23). Catalysed by orotidine-5'-phosphate decarboxylase: pyrF (SAMEA2665130_1979).

[Pyrimidine deoxyribonucleotide biosynthesis, UDP => dTTP (module M00938, complete in this genome)]
1) UDP => dUDP. dUDP + Thioredoxin disulfide + H2O <=> Thioredoxin + UDP (R02018, EC 1.17.4.1). Catalysed by ribonucleoside-diphosphate reductase alpha chain: nrdA (SAMEA2665130_1994); ribonucleoside-diphosphate reductase beta chain: nrdB (SAMEA2665130_1995).
2) dUDP <=> dUTP. ATP + dUDP <=> ADP + dUTP (R02331, EC 2.7.4.6). Catalysed by nucleoside-diphosphate kinase: ndk (SAMEA2665130_0573).
3) dUTP => dUMP. dUTP + H2O <=> dUMP + Diphosphate (R02100, EC 3.6.1.23). Catalysed by dUTP diphosphatase: dut (SAMEA2665130_2902).
4) dUMP => dTMP. dUMP + 5,10-Methylenetetrahydrofolate <=> Dihydrofolate + dTMP (R02101, EC 2.1.1.45). Catalysed by thymidylate synthase: thyA (SAMEA2665130_2591).
5) dTMP => dTDP. ATP + dTMP <=> ADP + dTDP (R02094, EC 2.7.4.9). Catalysed by dTMP kinase: tmk (SAMEA2665130_1841).
6) dTDP <=> dTTP. ATP + dTDP <=> ADP + dTTP (R02093, EC 2.7.4.6). Catalysed by nucleoside-diphosphate kinase: ndk.

[Pyrimidine ribonucleotide biosynthesis, UMP => UDP/UTP,CDP/CTP (module M00052, complete in this genome)]
1) UMP <=> UDP. ATP + UMP <=> ADP + UDP (R00158, EC 2.7.4.22). Catalysed by uridylate kinase: pyrH (SAMEA2665130_2488).
2) UDP <=> UTP. ATP + UDP <=> ADP + UTP (R00156, EC 2.7.4.6). Catalysed by nucleoside-diphosphate kinase: ndk.
3) UTP => CTP. ATP + UTP + Ammonia <=> ADP + Orthophosphate + CTP (R00571, EC 6.3.4.2). Catalysed by CTP synthase: pyrG (SAMEA2665130_2350). Alternatively: ATP + UTP + L-Glutamine + H2O <=> ADP + Orthophosphate + CTP + L-Glutamate (R00573, EC 6.3.4.2). Catalysed by CTP synthase: pyrG.
4) CTP <=> CDP. ATP + CDP <=> ADP + CTP (R00570, EC 2.7.4.6). Catalysed by nucleoside-diphosphate kinase: ndk.

[Deoxyribonucleotide biosynthesis, ADP/GDP/CDP/UDP => dATP/dGTP/dCTP/dUTP (module M00053, complete in this genome)]
1) ADP => dADP. dADP + Thioredoxin disulfide + H2O <=> Thioredoxin + ADP (R02017, EC 1.17.4.1). Catalysed by ribonucleoside-diphosphate reductase alpha chain: nrdA; ribonucleoside-diphosphate reductase beta chain: nrdB.
2) dADP => dATP. ATP + dADP <=> ADP + dATP (R01137, EC 2.7.4.6). Catalysed by nucleoside-diphosphate kinase: ndk.
3) New starting compound: GDP => dGDP. dGDP + Thioredoxin disulfide + H2O <=> GDP + Thioredoxin (R02019, EC 1.17.4.1). Catalysed by ribonucleoside-diphosphate reductase alpha chain: nrdA; ribonucleoside-diphosphate reductase beta chain: nrdB.
4) dGDP => dGTP. ATP + dGDP <=> ADP + dGTP (R01857, EC 2.7.4.6). Catalysed by nucleoside-diphosphate kinase: ndk.
5) New starting compound: CDP => dCDP. dCDP + Thioredoxin disulfide + H2O <=> Thioredoxin + CDP (R02024, EC 1.17.4.1). Catalysed by ribonucleoside-diphosphate reductase alpha chain: nrdA; ribonucleoside-diphosphate reductase beta chain: nrdB.
6) dCDP <=> dCTP. ATP + dCDP <=> ADP + dCTP (R02326, EC 2.7.4.6). Catalysed by nucleoside-diphosphate kinase: ndk.
7) New starting compound: UDP => dUDP. Reaction R02018 (nrdA, nrdB), as in step 1 of module M00938.
8) dUDP <=> dUTP. Reaction R02331 (ndk), as in step 2 of module M00938.

[Further reactions]
Uracil => UMP. UMP + Diphosphate <=> Uracil + 5-Phospho-alpha-D-ribose 1-diphosphate (R00966, EC 2.4.2.9). Catalysed by uracil phosphoribosyltransferase: upp (SAMEA2665130_0680).
UMP => Uridine. UMP + H2O <=> Uridine + Orthophosphate (R00963, EC 3.1.3.5). Catalysed by 5'-nucleotidase: nagD (SAMEA2665130_2218); 5'/3'-nucleotidase: surE (SAMEA2665130_2344); 5'-nucleotidase / UDP-sugar diphosphatase: ushA (SAMEA2665130_1013).
Uridine => UMP. ATP + Uridine <=> ADP + UMP (R00964, EC 2.7.1.48). Catalysed by uridine kinase: udk (SAMEA2665130_1860).
UMP => Uracil. UMP + H2O <=> Uracil + D-Ribose 5-phosphate (R12955, EC 3.2.2.10). Catalysed by pyrimidine/purine-5'-nucleotide nucleosidase: ygdH (SAMEA2665130_2407).
Uridine => UMP. UTP + Uridine <=> UDP + UMP (R00967). Catalysed by uridine kinase: udk.
Uridine => UMP. GTP + Uridine <=> GDP + UMP (R00968, EC 2.7.1.48). Catalysed by uridine kinase: udk.
Uridine => UMP. ITP + Uridine <=> IDP + UMP (R00970). Catalysed by uridine kinase: udk.
Uridine => Uracil. Uridine + H2O <=> Uracil + D-Ribose (R01080, EC 3.2.2.3, 3.2.2.8). Catalysed by pyrimidine-specific ribonucleoside hydrolase: rihA (SAMEA2665130_0992).
Uridine <=> Uracil. Uridine + Orthophosphate <=> Uracil + alpha-D-Ribose 1-phosphate (R01876, EC 2.4.2.2, 2.4.2.3). Catalysed by uridine phosphorylase: udp_1 (SAMEA2665130_1731), udp_2 (SAMEA2665130_2978); purine/pyrimidine-nucleoside phosphorylase: SAMEA2665130_2762.
Uridine => UMP. dGTP + Uridine <=> dGDP + UMP (R01880). Catalysed by uridine kinase: udk.
Uridine => UMP. dTTP + Uridine <=> dTDP + UMP (R02097). Catalysed by uridine kinase: udk.
Uridine => UMP. dCTP + Uridine <=> dCDP + UMP (R02327). Catalysed by uridine kinase: udk.
Uridine => UMP. dUTP + Uridine <=> dUDP + UMP (R02332). Catalysed by uridine kinase: udk.
dUMP => dUDP. ATP + dUMP <=> ADP + dUDP (R02098, EC 2.7.4.9). Catalysed by dTMP kinase: tmk.
dUMP => Deoxyuridine. dUMP + H2O <=> Deoxyuridine + Orthophosphate (R02102, EC 3.1.3.5, 3.1.3.89). Catalysed by 5'-nucleotidase: nagD; 5'/3'-nucleotidase: surE; 5'-deoxynucleotidase: yfbR (SAMEA2665130_2010); 5'-nucleotidase / UDP-sugar diphosphatase: ushA.
Deoxyuridine => dUMP. ATP + Deoxyuridine <=> ADP + dUMP (R02099, EC 2.7.1.21). Catalysed by thymidine kinase: tdk (SAMEA2665130_2078).
Deoxyuridine <=> Uracil. Deoxyuridine + Orthophosphate <=> Uracil + 2-Deoxy-D-ribose 1-phosphate (R02484, EC 2.4.2.3, 2.4.2.4). Catalysed by uridine phosphorylase: udp_1, udp_2; thymidine phosphorylase: deoA (SAMEA2665130_0517).
dTMP => Thymidine. dTMP + H2O <=> Thymidine + Orthophosphate (R01569, EC 3.1.3.5, 3.1.3.89). Catalysed by 5'-nucleotidase: nagD; 5'/3'-nucleotidase: surE; 5'-deoxynucleotidase: yfbR; 5'-nucleotidase / UDP-sugar diphosphatase: ushA.
Thymidine => dTMP. ATP + Thymidine <=> ADP + dTMP (R01567, EC 2.7.1.21). Catalysed by thymidine kinase: tdk.
dTMP => Thymine. dTMP + H2O <=> Thymine + 2-Deoxy-D-ribose 1-phosphate (R12956, EC 3.2.2.10). Catalysed by pyrimidine/purine-5'-nucleotide nucleosidase: ygdH.
Thymidine <=> Thymine + 2-Deoxy-D-ribose 1-phosphate. Thymidine + Orthophosphate <=> Thymine + 2-Deoxy-D-ribose 1-phosphate (R01570, EC 2.4.2.2, 2.4.2.4). Catalysed by thymidine phosphorylase: deoA; purine/pyrimidine-nucleoside phosphorylase: SAMEA2665130_2762.
dTTP => dTMP. dTTP + H2O <=> dTMP + Diphosphate (R11323, EC 3.6.1.9, 3.6.1.-). Catalysed by nucleoside triphosphate diphosphatase: mazG (SAMEA2665130_2351); nucleoside triphosphate pyrophosphatase: yhdE_1 (SAMEA2665130_0337).
UTP => UMP. UTP + H2O <=> UMP + Diphosphate (R00662, EC 3.6.1.9, 3.6.1.-). Catalysed by nucleoside triphosphate diphosphatase: mazG; nucleoside triphosphate pyrophosphatase: yhdE_1.
UTP => dUTP. UTP + Formate <=> dUTP + CO2 + H2O (R11635, EC 1.1.98.6). Catalysed by ribonucleoside-triphosphate reductase (formate): nrdD (SAMEA2665130_1595).
CTP => CMP. CTP + H2O <=> CMP + Diphosphate (R00515, EC 3.6.1.65, 3.6.1.9, 3.6.1.-). Catalysed by nucleoside triphosphate diphosphatase: mazG; nucleoside triphosphate pyrophosphatase: yhdE_1; (d)CTP diphosphatase: nudG_2 (SAMEA2665130_2102).
CMP => Cytosine. CMP + H2O <=> Cytosine + D-Ribose 5-phosphate (R00510, EC 3.2.2.10). Catalysed by pyrimidine/purine-5'-nucleotide nucleosidase: ygdH.
Cytosine <=> Cytidine. Cytidine + Orthophosphate <=> Cytosine + alpha-D-Ribose 1-phosphate (R02296, EC 2.4.2.2). Catalysed by purine/pyrimidine-nucleoside phosphorylase: SAMEA2665130_2762.
Cytidine => CMP. ATP + Cytidine <=> ADP + CMP (R00513, EC 2.7.1.48). Catalysed by uridine kinase: udk.
CMP => Cytidine. CMP + H2O <=> Cytidine + Orthophosphate (R00511, EC 3.1.3.5). Catalysed by 5'-nucleotidase: nagD; 5'/3'-nucleotidase: surE; 5'-nucleotidase / UDP-sugar diphosphatase: ushA.
Cytidine => CMP. UTP + Cytidine <=> UDP + CMP (R00516). Catalysed by uridine kinase: udk.
CMP <=> CDP. ATP + CMP <=> ADP + CDP (R00512, EC 2.7.4.25). Catalysed by CMP/dCMP kinase: cmk (SAMEA2665130_1984).
dCTP => dCMP. dCTP + H2O <=> dCMP + Diphosphate (R01668, EC 3.6.1.65). Catalysed by (d)CTP diphosphatase: nudG_2.
dCMP => Deoxycytidine. dCMP + H2O <=> Deoxycytidine + Orthophosphate (R01664, EC 3.1.3.5, 3.1.3.89). Catalysed by 5'-nucleotidase: nagD; 5'/3'-nucleotidase: surE; 5'-deoxynucleotidase: yfbR; 5'-nucleotidase / UDP-sugar diphosphatase: ushA.
dCMP <=> dCDP. ATP + dCMP <=> ADP + dCDP (R01665, EC 2.7.4.25). Catalysed by CMP/dCMP kinase: cmk.
2'-Deoxy-5-hydroxymethylcytidine-5'-diphosphate => 2'-Deoxy-5-hydroxymethylcytidine-5'-triphosphate. 2'-Deoxy-5-hydroxymethylcytidine-5'-diphosphate + ATP <=> 2'-Deoxy-5-hydroxymethylcytidine-5'-triphosphate + ADP (R00139, EC 2.7.4.6). Catalysed by nucleoside-diphosphate kinase: ndk.
Deoxycytidine => Deoxyuridine. Deoxycytidine + H2O <=> Deoxyuridine + Ammonia (R02485, EC 3.5.4.5). Catalysed by cytidine deaminase: cdd (SAMEA2665130_1332).
dCTP => dUTP. dCTP + H2O <=> dUTP + Ammonia (R02325, EC 3.5.4.13). Catalysed by dCTP deaminase: dcd (SAMEA2665130_1859).
Cytidine => CMP. GTP + Cytidine <=> GDP + CMP (R00517, EC 2.7.1.48). Catalysed by uridine kinase: udk.
Cytidine => CMP. dATP + Cytidine <=> dADP + CMP (R01548). Catalysed by uridine kinase: udk.
Cytidine => Uridine. Cytidine + H2O <=> Uridine + Ammonia (R01878, EC 3.5.4.5). Catalysed by cytidine deaminase: cdd.
Cytidine => CMP. dGTP + Cytidine <=> dGDP + CMP (R02091). Catalysed by uridine kinase: udk.
Cytidine => Cytosine. Cytidine + H2O <=> Cytosine + D-Ribose (R02137, EC 3.2.2.8). Catalysed by pyrimidine-specific ribonucleoside hydrolase: rihA.
Cytidine => CMP. dCTP + Cytidine <=> dCDP + CMP (R02371). Catalysed by uridine kinase: udk.
Cytidine => CMP. dUTP + Cytidine <=> dUDP + CMP (R02372). Catalysed by uridine kinase: udk.
CTP => dCTP. CTP + Formate <=> dCTP + CO2 + H2O (R11636, EC 1.1.98.6). Catalysed by ribonucleoside-triphosphate reductase (formate): nrdD.
2',3'-Cyclic UMP => 3'-UMP. 2',3'-Cyclic UMP + H2O <=> 3'-UMP (R03538, EC 3.1.4.16). Catalysed by 2',3'-cyclic-nucleotide 2'-phosphodiesterase / 3'-nucleotidase: cpdB (SAMEA2665130_2708).
3'-UMP => Uridine. 3'-UMP + H2O <=> Uridine + Orthophosphate (R01877, EC 3.1.3.6). Catalysed by 2',3'-cyclic-nucleotide 2'-phosphodiesterase / 3'-nucleotidase: cpdB; 5'/3'-nucleotidase: surE.
2',3'-Cyclic CMP => 3'-CMP. 2',3'-Cyclic CMP + H2O <=> 3'-CMP (R03929, EC 3.1.4.16). Catalysed by 2',3'-cyclic-nucleotide 2'-phosphodiesterase / 3'-nucleotidase: cpdB.
3'-CMP => Cytidine. 3'-CMP + H2O <=> Cytidine + Orthophosphate (R02370, EC 3.1.3.6). Catalysed by 2',3'-cyclic-nucleotide 2'-phosphodiesterase / 3'-nucleotidase: cpdB; 5'/3'-nucleotidase: surE.

[Modules complete in this genome]
De novo pyrimidine biosynthesis, glutamine (+ PRPP) => UMP (M00051)
Pyrimidine ribonucleotide biosynthesis, UMP => UDP/UTP,CDP/CTP (M00052)
Deoxyribonucleotide biosynthesis, ADP/GDP/CDP/UDP => dATP/dGTP/dCTP/dUTP (M00053)
Pyrimidine deoxyribonucleotide biosynthesis, UDP => dTTP (M00938)
